Organism: Acetobacterium woodii DSM 1030, genome GCF_000247605.1 (Clostridia); 6 of 6 orthologous groups of one pathway present.

- GdhA, Glutamate dehydrogenase (COG0334; EC 1.4.1.2;EC 1.4.1.4): AWO_RS01960 (WP_014354784.1, 419 aa)
- GlnA, Glutamine synthetase (COG0174; EC 6.3.1.2): AWO_RS01010 (WP_014354605.1, 442 aa), AWO_RS03425 (WP_014355071.1, 463 aa), AWO_RS03640 (WP_014355114.1, 454 aa)
- GltB1, Glutamate synthase domain 1 (COG0067; EC 1.4.1.13): AWO_RS03745 (WP_041670356.1, 1527 aa)
- GltB2, Glutamate synthase domain 2 (COG0069; EC 1.4.1.13): AWO_RS03655 (WP_014355117.1, 434 aa), AWO_RS03745 (WP_041670356.1, 1527 aa), AWO_RS03845 (WP_014355155.1, 530 aa)
- GltB3, Glutamate synthase domain 3 (COG0070; EC 1.4.1.13): AWO_RS03650 (WP_014355116.1, 240 aa), AWO_RS03745 (WP_041670356.1, 1527 aa)
- GltD, NADPH-dependent glutamate synthase small chain (COG0493; EC 1.4.1.13): AWO_RS02015 (WP_275450062.1, 781 aa), AWO_RS03740 (WP_014355134.1, 493 aa), AWO_RS06065 (WP_052307068.1, 586 aa), AWO_RS06120 (WP_014355575.1, 791 aa), AWO_RS07710 (WP_014355884.1, 762 aa), AWO_RS11035 (WP_014356516.1, 1168 aa), AWO_RS14000 (WP_014357069.1, 782 aa), AWO_RS16165 (WP_014357475.1, 668 aa), AWO_RS17500 (WP_014357743.1, 568 aa)

Pathway or system: Glutamine biosynthesis.
